Pathway: Biosynthesis of various plant secondary metabolites - Pantoea vagans C9-1
KEGG pathway pva00999
Organism: Pantoea vagans C9-1 (Prokaryotes > Bacteria > Enterobacteria > Pantoea)
Derived from the reference map by orthology, which does not show that the pathway is active here.
Class: Metabolism > Biosynthesis of other secondary metabolites

Reactions:
- L-Methionine => S-Adenosyl-L-methionine. Orthophosphate + Diphosphate + S-Adenosyl-L-methionine <=> ATP + L-Methionine + H2O (R00177, EC 2.5.1.6). Catalysed by S-adenosylmethionine synthetase: metK (Pvag_2553).
- cis-beta-D-Glucosyl-2-hydroxycinnamate => cis-2-Hydroxycinnamate. cis-beta-D-Glucosyl-2-hydroxycinnamate + H2O <=> cis-2-Hydroxycinnamate + D-Glucose (R04998, EC 3.2.1.21). Catalysed by beta-glucosidase: bglX (Pvag_0622).
- 3-Dehydroshikimate => 3,5-Dehydroshikimate. 3-Dehydroshikimate + NADP+ <=> 3,5-Dehydroshikimate + NADPH + H+ (R12885, EC 1.1.1.25). Catalysed by shikimate dehydrogenase: aroE (Pvag_2850).
